Lipopolysaccharide biosynthesis - Nocardiopsis akebiae
KEGG pathway nake00540
Organism: Nocardiopsis akebiae (Prokaryotes > Bacteria > Actinomycetota > Nocardiopsis)
Projected from a reference pathway through KEGG orthologs, so not all of it need apply to this organism.
Class: Metabolism > Glycan biosynthesis and metabolism

Lipopolysaccharide (LPS) is the major component of the outer membrane of Gram-negative bacteria consisting of three domains: a hydrophobic anchor called lipid A, a non-repeating core oligosaccharide (OS) and a repetitive glycan polymer called O-antigen or O-polysaccharide (O-PS). The enzymes for the biosynthesis of lipid A are well conserved among Gram-negative bacterial species. The core OS connecting lipid A with O-antigen is divided into inner and outer parts. Five core types, K-12 and R1-R4, are identified in Escherichia coli, with the common inner part composed of Kdo (ketodeoxyoctulosonic acid) and Hep (heptose) residues and the outer part made of various sugar residues. O-antigen is the most variable part used for serotyping of pathogenic Escherichia coli, where about 170 types are known. All three domains are involved in toxicity, pathogenicity, antimicrobial resistance and other activities.

Reactions:
- Sedoheptulose 7-phosphate <=> D-glycero-beta-D-manno-Heptose 7-phosphate (R05645, EC 5.3.1.28). Catalysed by D-sedoheptulose 7-phosphate isomerase: KGD83_17975.
- D-glycero-beta-D-manno-Heptose 1-phosphate => ADP-D-glycero-beta-D-manno-heptose. ATP + D-glycero-beta-D-manno-Heptose 1-phosphate <=> Diphosphate + ADP-D-glycero-beta-D-manno-heptose (R05644, EC 2.7.7.70). Catalysed by D-glycero-beta-D-manno-heptose 1-phosphate adenylyltransferase: KGD83_08065.
- Sedoheptulose 7-phosphate <=> D-glycero-alpha-D-manno-Heptose 7-phosphate (R09769, EC 5.3.1.28). Catalysed by D-sedoheptulose 7-phosphate isomerase: KGD83_17975.
